Menaquinone biosynthesis in Candidatus Thioglobus NP1

Genome GCF_003326015.1 (Gammaproteobacteria); 4 of 12 orthologous groups present.

- MenH, 2-succinyl-6-hydroxy-2,4-cyclohexadiene-1-carboxylate synthase (COG0596; EC 4.2.99.20): CRN91_RS00945 (WP_114114591.1, 230 aa), CRN91_RS01155 (WP_254424951.1, 279 aa), CRN91_RS01260 (WP_114114648.1, 263 aa), CRN91_RS01340 (WP_114114664.1, 285 aa), CRN91_RS03685 (WP_114115096.1, 233 aa), CRN91_RS05665 (WP_114115469.1, 259 aa)
  5-enolpyruvoyl-6-hydroxy-2-succinyl-cyclohex-3-ene-1-carboxylate = (1R,6R)-6-hydroxy-2-succinyl-cyclohexa-2,4-diene-1-carboxylate + pyruvate
- MenE/FadK, O-succinylbenzoic acid-CoA ligase (COG0318; EC 6.2.1.26): CRN91_RS01270 (WP_114114650.1, 537 aa), CRN91_RS01580 (WP_114114707.1, 539 aa), CRN91_RS04020 (WP_114115158.1, 551 aa), CRN91_RS08625 (WP_114116094.1, 528 aa), CRN91_RS08630 (WP_114116027.1, 548 aa)
  2-succinylbenzoate + ATP + CoA = 2-succinylbenzoyl-CoA + AMP + diphosphate
- FadM, 1,4-dihydroxy-2-naphthoyl-CoA hydrolase (COG0824; EC 3.1.2.28): CRN91_RS01000 (WP_114114601.1, 492 aa), CRN91_RS07425 (WP_114115796.1, 134 aa), CRN91_RS08580 (WP_114116018.1, 176 aa)
  1,4-dihydroxy-2-naphthoyl-CoA + H2O = 1,4-dihydroxy-2-naphthoate + CoA + H(+)
- Add, 6-amino-6-deoxyfutalosine deaminase (COG1816; EC 3.5.4.40): CRN91_RS05090 (WP_114115360.1, 330 aa)
  6-amino-6-deoxyfutalosine + H2O + H(+) = futalosine + NH4(+)
Not found in this genome: MenF (COG1169), MenD (COG1165), MenC (COG1441), MenB (COG0447), MenA (COG1575), MqnA (COG1427), MtnN (COG0775), MqnD (COG2107)
